Pathway: Propanoate metabolism - Squalius cephalus (European chub)
KEGG pathway scep00640
Organism: Squalius cephalus (European chub)
The steps and any description are KEGG's general ones. This genome's genes are matched to them by orthology.
Only part of this genome's gene assignments is listed here.
Class: Metabolism > Carbohydrate metabolism

## Malonate semialdehyde pathway, propanoyl-CoA => acetyl-CoA (module M00013, partly present)
1) Propanoyl-CoA <=> Propenoyl-CoA. Propanoyl-CoA + Oxygen <=> Propenoyl-CoA + Hydrogen peroxide (R12356, EC 1.3.3.6). Catalysed by acyl-CoA oxidase: acox3 (307155809), acox1 (307166196).
2) Propenoyl-CoA <=> 3-Hydroxypropionyl-CoA. 3-Hydroxypropionyl-CoA <=> Propenoyl-CoA + H2O (R03045, EC 4.2.1.17). Catalysed by enoyl-CoA hydratase: echs1 (307149049); enoyl-CoA hydratase / 3-hydroxyacyl-CoA dehydrogenase / 3,2-trans-enoyl-CoA isomerase: ehhadh (307164197); enoyl-CoA hydratase / long-chain 3-hydroxyacyl-CoA dehydrogenase: hadhab (307147847), hadhaa (307169024).
3) 3-Hydroxypropionyl-CoA => 3-Hydroxypropanoate. 3-Hydroxypropanoate + CoA <=> 3-Hydroxypropionyl-CoA + H2O (R03158, EC 3.1.2.4). Catalysed by 3-hydroxyisobutyryl-CoA hydrolase: hibch (307164221).
4) 3-Hydroxypropanoate <=> 3-Oxopropanoate. Reaction R01608.
5) 3-Oxopropanoate => Acetyl-CoA. Reaction R00705 or R00706.

## Propanoyl-CoA metabolism, propanoyl-CoA => succinyl-CoA (module M00741, partly present)
1) Propanoyl-CoA => (S)-Methylmalonyl-CoA. ATP + Propanoyl-CoA + HCO3- <=> ADP + Orthophosphate + (S)-Methylmalonyl-CoA (R01859, EC 6.4.1.3). Catalysed by propionyl-CoA carboxylase alpha subunit: pcca (307148301); propionyl-CoA carboxylase beta subunit: pccb (307161442).
2) (S)-Methylmalonyl-CoA <=> (R)-Methylmalonyl-CoA. Reaction R02765.
3) (R)-Methylmalonyl-CoA <=> Succinyl-CoA (R00833, EC 5.4.99.2). Catalysed by methylmalonyl-CoA mutase: mmut (307168858).

## Further reactions
  Propanoyl-CoA <=> Propionyladenylate. Propionyladenylate + CoA <=> AMP + Propanoyl-CoA (R00926, EC 6.2.1.1, 6.2.1.17). Catalysed by acetyl-CoA synthetase: acss2 (307145851), acss1 (307148358), acss2l (307161890); propionyl-CoA synthetase: acss3 (307158051).
  Propionyladenylate <=> Propanoate. ATP + Propanoate <=> Diphosphate + Propionyladenylate (R01354, EC 6.2.1.1, 6.2.1.17). Catalysed by acetyl-CoA synthetase: acss2, acss1, acss2l; propionyl-CoA synthetase: acss3.
  Thiamin diphosphate + 2-Oxobutanoate => 2-(alpha-Hydroxypropyl)thiamine diphosphate. 2-Oxobutanoate + Thiamin diphosphate <=> 2-(alpha-Hydroxypropyl)thiamine diphosphate + CO2 (R10996, EC 1.2.4.4). Catalysed by 2-oxoisovalerate dehydrogenase E1 component subunit alpha: bckdha (307160840).
  2-(alpha-Hydroxypropyl)thiamine diphosphate + Enzyme N6-(lipoyl)lysine <=> Enzyme N6-(S-propyldihydrolipoyl)lysine + Thiamin diphosphate (R10997, EC 1.2.4.4). Catalysed by 2-oxoisovalerate dehydrogenase E1 component subunit alpha: bckdha.
  Enzyme N6-(S-propyldihydrolipoyl)lysine => Enzyme N6-(dihydrolipoyl)lysine + Propanoyl-CoA. Propanoyl-CoA + Enzyme N6-(dihydrolipoyl)lysine <=> CoA + Enzyme N6-(S-propyldihydrolipoyl)lysine (R10998, EC 2.3.1.168). Catalysed by 2-oxoisovalerate dehydrogenase E2 component (dihydrolipoyl transacylase): dbt (307170214).
  Enzyme N6-(dihydrolipoyl)lysine => Enzyme N6-(lipoyl)lysine. Enzyme N6-(dihydrolipoyl)lysine + NAD+ <=> Enzyme N6-(lipoyl)lysine + NADH + H+ (R07618, EC 1.8.1.4). Catalysed by dihydrolipoyl dehydrogenase: dld (307151955).
  Acetyl-CoA => Malonyl-CoA. ATP + Acetyl-CoA + HCO3- <=> ADP + Orthophosphate + Malonyl-CoA (R00742, EC 6.4.1.2). Catalysed by acetyl-CoA carboxylase / biotin carboxylase 2: acacb (307159664).
  Malonyl-CoA => Acetyl-CoA. Malonyl-CoA <=> Acetyl-CoA + CO2 (R00233, EC 4.1.1.9). Catalysed by malonyl-CoA decarboxylase: mlycd (307159800).
  Succinate <=> Succinyl-CoA. GTP + Succinate + CoA <=> GDP + Orthophosphate + Succinyl-CoA (R00432, EC 6.2.1.4). Catalysed by succinyl-CoA synthetase alpha subunit: suclg1 (307146956); succinyl-CoA synthetase beta subunit: suclg2 (307149947), sucla2 (307166419).
  2-Hydroxybutanoic acid <=> 2-Oxobutanoate. 2-Hydroxybutanoic acid + NAD+ <=> 2-Oxobutanoate + NADH + H+ (R01000, EC 1.1.1.27). Catalysed by L-lactate dehydrogenase: ldhbb (307151084), ldha (307151615), ldhba (307157874).
